sphingolipid biosynthesis (plants)

Organism: Camptotheca acuminata
Source: CacuminataCyc enzyme list, placed on PMN pathways by enzyme name (computationally predicted pathway/genome database)

Reaction steps:
1. H+ + L-serine + palmitoyl-CoA => CO2 + 3-dehydrosphinganine + coenzyme A (EC 2.3.1.50; SERINE-C-PALMITOYLTRANSFERASE-RXN)
   enzyme: serine palmitoyltransferase, encoded by CACGENE09825, CACGENE19042, CACGENE19904, CACGENE19905, CACGENE23842
2. 3-dehydrosphinganine + NADPH + H+ => sphinganine + NADP+ (EC 1.1.1.102; 3-DEHYDROSPHINGANINE-REDUCTASE-RXN)
   enzyme: 3-dehydrosphinganine reductase, encoded by CACGENE10253, CACGENE21821
   enzyme: 3-ketodihydrosphingosine reductase, encoded by CACGENE02847
3. sphinganine + an acyl-CoA => a dihydroceramide + coenzyme A + H+ (EC 2.3.1.24; RXN-7792)
   no enzyme is linked to this step in the database
4. a dihydroceramide + a sterol 3-glucoside => a β-D-glucosyl-N-acylsphinganine + a sterol (EC 2.4.1; RXN-7801)
   no enzyme is linked to this step in the database
5. UDP-α-D-glucose + a dihydroceramide => a β-D-glucosyl-N-acylsphinganine + UDP + H+ (EC 2.4.1.80; RXN-7793)
   enzyme: Ceramide glucosyltransferase, encoded by CACGENE09674, CACGENE06904
   follows step 3
6. a β-D-glucosyl-N-acylsphinganine + dioxygen + 2 ferrocytochrome b5 + 2 H+ => a β-D-glucosyl-N-acylsphingosine + 2 ferricytochrome b5 + 2 H2O (EC 1.14.19.17; RXN-11341)
   no enzyme is linked to this step in the database
   follows step 4
7. a dihydroceramide + dioxygen + 2 ferrocytochrome b5 + 2 H+ => a (C18)-phytoceramide + H2O + 2 ferricytochrome b5 (EC 1.14.18.5; RXN-14250)
   enzyme: sphingolipid 4-monooxygenase, encoded by CACGENE26199, CACGENE12791, CACGENE20664
   follows step 3
8. a (C18)-phytoceramide + dioxygen + 2 ferrocytochrome b5 + 2 H+ => an (8E)-4-hydroxysphing-8-enine ceramide + 2 ferricytochrome b5 + 2 H2O (EC 1.14.19.29; RXN-7798)
   enzyme: ceramide II desaturase, encoded by CACGENE26694, CACGENE12009, CACGENE13375
9. a dihydroceramide + ATP => a dihydroceramide 1-phosphate + ADP + H+ (EC 2.7.1.138; RXN-7799)
   enzyme: Ceramide kinase, encoded by CACGENE00103
   follows step 3
10. a dihydroceramide + dioxygen + 2 ferrocytochrome b5 + 2 H+ => a (2'R)-2'-hydroxydihydroceramide + 2 ferricytochrome b5 + H2O (EC 1.14.18.7; RXN-7796)
   no enzyme is linked to this step in the database
   follows step 3
11. a 1-phosphatidyl-1D-myo-inositol + a dihydroceramide => an inositol phosphodihydroceramide + a 1,2-diacyl-sn-glycerol (EC 2.7.1; RXN-7795)
   enzyme: inositolphosphorylceramide synthase, encoded by CACGENE27003, CACGENE12836, CACGENE15449, CACGENE21407, CACGENE05156
   follows step 3
12. sphinganine + ATP => H+ + sphinganine 1-phosphate + ADP (EC 2.7.1.91; SPHINGANINE-KINASE-RXN)
   enzyme: sphinganine kinase, encoded by CACGENE14058, CACGENE01716, CACGENE02999
   follows step 2
13. sphinganine + dioxygen + 2 ferrocytochrome b5 + 2 H+ => phytosphingosine + H2O + 2 ferricytochrome b5 (EC 1.14.18.5; RXN3O-1380)
   no enzyme is linked to this step in the database
   follows step 2

Genes (25): CACGENE09825, CACGENE19042, CACGENE19904, CACGENE19905, CACGENE23842, CACGENE10253, CACGENE21821, CACGENE02847, CACGENE09674, CACGENE06904, CACGENE26199, CACGENE12791, CACGENE20664, CACGENE26694, CACGENE12009, CACGENE13375, CACGENE00103, CACGENE27003, CACGENE12836, CACGENE15449, CACGENE21407, CACGENE05156, CACGENE14058, CACGENE01716, CACGENE02999

Identifier: PWY-5129
Synonyms: ceramide biosynthesis (plants)
Pathway class: Sphingolipid Biosynthesis
Evidence in the reference record: computational

Summary (from the reference record of this pathway):
General Background Sphingolipids are ubiquitous components of eukaryotic cells. They are composed of a long-chain base (amino alcohol), an amide linked fatty acyl chain, and a polar head. The predominant long-chain bases in plants are C18 amino alcohols, with sphinganine, 4-hydroxysphinganine, and 4-hydroxy-8-sphingenine being the prevalent long-chain bases. Whilst, the prevalent long-chain bases of many mammalian sphingolipids, sphingosine (4-sphingenine), is found only in trace amounts in plants. The predominant fatty acyl chains in plants are alpha-hydroxy fatty acids, with saturated C22 to C26 hydroxy fatty acyl chains, especially 2-hydroxylignoceric acid, are the most common ones. Ceramide (without a polar head group), glucosylceramide, and derivatives of inositolphosphorylceramide are the predominant plant sphingolipids. Sphingomyelin, which has phosphocholine as the polar head group and is the major phosphosphingolipid in animals, has not been detected in plants. On the other hand, yeast contains exclusively inositolphosphorylceramides. Species- and tissue-specific diversity of the long-chain base and fatty acyl chain exists in plant glucosylceramides. In general, seed glucosylceramides are enriched with dihydroxy long-chain bases and C16 to C20 saturated hydroxy fatty acids. In contrast, leaves are enriched with trihydroxy long-chain bases and very long-chain (C20 to C26) saturated and monoenoic hydroxy fatty acids. Monoenoic hydroxyl fatty acids are predominantly found in glucosylceramides from cold hardy crops and Arabidopsis. It is estimated that sphingolipids account for up to 10% of total lipids in plants. Glucosylceramide is the major sphingolipid. It is a significant lipid component of the plant cell plasma and tonoplast. While our knowledge of sphingolipid functions are mainly learned from studies in mammals and yeast, plant sphingolipids are thought to serve as membrane structural components and signal molecules. About This Pathway Two mechanisms were shown for ceramide formation via condensation of a fatty acyl group with the amino group of a long chain base. One utilizes acyl-CoAs and is catalyzed by sphinganine N-acyltransferase, the other uses free fatty acids by ceramide synthase. The sphinganine N-acyltransferase route is most likely the major route in plants. The relative activity of sphinganine N-acyltransferase using acyl-CoA of varying chain length from 16 to 24 carbons parallel the distribution of fatty acyl chains in glucosylceramides from different plant sources. It suggests that sphinganine N-acyltransferase plays a key role in determining the respective acyl chain composition of naturally occurring plant glucosylceramides. Although hydroxylation of the long chain base can occur with free sphinganine, hydroxylation and desaturation of long chain bases, as well as alpha-hydroxylation of fatty acyl chains, occur primarily after the formation of ceramides.
